# Purine metabolism - Pseudomonas imrae
KEGG pathway pim00230
Organism: Pseudomonas imrae (Prokaryotes > Bacteria > other Gammaproteobacteria > Pseudomonas)
Genes are placed on KEGG's reference pathway by orthology. The organism may not use every step.
Only part of this genome's gene assignments is listed here.
Class: Metabolism > Nucleotide metabolism

De novo purine biosynthesis, PRPP + glutamine => IMP (module M00048, complete in this genome)
1. 5-Phospho-alpha-D-ribose 1-diphosphate + L-Glutamine => 5-Phosphoribosylamine. 5-Phosphoribosylamine + Diphosphate + L-Glutamate <=> L-Glutamine + 5-Phospho-alpha-D-ribose 1-diphosphate + H2O (R01072, EC 2.4.2.14). Catalysed by amidophosphoribosyltransferase: purF (OQ460_16480).
2. 5-Phosphoribosylamine => 5'-Phosphoribosylglycinamide. Reaction R04144.
3. 5'-Phosphoribosylglycinamide => 5'-Phosphoribosyl-N-formylglycinamide. 10-Formyltetrahydrofolate + 5'-Phosphoribosylglycinamide <=> Tetrahydrofolate + 5'-Phosphoribosyl-N-formylglycinamide (R04325, EC 2.1.2.2). Catalysed by phosphoribosylglycinamide formyltransferase 1: purN (OQ460_18165).
4. 5'-Phosphoribosyl-N-formylglycinamide => 2-(Formamido)-N1-(5'-phosphoribosyl)acetamidine. ATP + 5'-Phosphoribosyl-N-formylglycinamide + L-Glutamine + H2O <=> ADP + Orthophosphate + 2-(Formamido)-N1-(5'-phosphoribosyl)acetamidine + L-Glutamate (R04463, EC 6.3.5.3). Catalysed by phosphoribosylformylglycinamidine synthase: purL (OQ460_19895).
5. 2-(Formamido)-N1-(5'-phosphoribosyl)acetamidine => Aminoimidazole ribotide. ATP + 2-(Formamido)-N1-(5'-phosphoribosyl)acetamidine <=> ADP + Orthophosphate + Aminoimidazole ribotide (R04208, EC 6.3.3.1). Catalysed by phosphoribosylformylglycinamidine cyclo-ligase: purM (OQ460_18160).
6. Aminoimidazole ribotide => 5-Carboxyamino-1-(5-phospho-D-ribosyl)imidazole. Reaction R07404.
7. 5-Carboxyamino-1-(5-phospho-D-ribosyl)imidazole <=> 1-(5-Phospho-D-ribosyl)-5-amino-4-imidazolecarboxylate. Reaction R07405.
8. 1-(5-Phospho-D-ribosyl)-5-amino-4-imidazolecarboxylate <=> 1-(5'-Phosphoribosyl)-5-amino-4-(N-succinocarboxamide)-imidazole. ATP + 1-(5-Phospho-D-ribosyl)-5-amino-4-imidazolecarboxylate + L-Aspartate <=> ADP + Orthophosphate + 1-(5'-Phosphoribosyl)-5-amino-4-(N-succinocarboxamide)-imidazole (R04591, EC 6.3.2.6). Catalysed by phosphoribosylaminoimidazole-succinocarboxamide synthase: purC (OQ460_18605).
9. 1-(5'-Phosphoribosyl)-5-amino-4-(N-succinocarboxamide)-imidazole <=> 1-(5'-Phosphoribosyl)-5-amino-4-imidazolecarboxamide. 1-(5'-Phosphoribosyl)-5-amino-4-(N-succinocarboxamide)-imidazole <=> Fumarate + 1-(5'-Phosphoribosyl)-5-amino-4-imidazolecarboxamide (R04559, EC 4.3.2.2). Catalysed by adenylosuccinate lyase: purB (OQ460_14875).
10. 1-(5'-Phosphoribosyl)-5-amino-4-imidazolecarboxamide => 1-(5'-Phosphoribosyl)-5-formamido-4-imidazolecarboxamide. 10-Formyltetrahydrofolate + 1-(5'-Phosphoribosyl)-5-amino-4-imidazolecarboxamide <=> Tetrahydrofolate + 1-(5'-Phosphoribosyl)-5-formamido-4-imidazolecarboxamide (R04560, EC 2.1.2.3). Catalysed by phosphoribosylaminoimidazolecarboxamide formyltransferase / IMP cyclohydrolase: purH (OQ460_03840).
11. 1-(5'-Phosphoribosyl)-5-formamido-4-imidazolecarboxamide <=> IMP. IMP + H2O <=> 1-(5'-Phosphoribosyl)-5-formamido-4-imidazolecarboxamide (R01127, EC 3.5.4.10). Catalysed by phosphoribosylaminoimidazolecarboxamide formyltransferase / IMP cyclohydrolase: purH.

Adenine ribonucleotide biosynthesis, IMP => ADP,ATP (module M00049, complete in this genome)
1. IMP => N6-(1,2-Dicarboxyethyl)-AMP. Reaction R01135.
2. N6-(1,2-Dicarboxyethyl)-AMP => AMP. N6-(1,2-Dicarboxyethyl)-AMP <=> Fumarate + AMP (R01083, EC 4.3.2.2). Catalysed by adenylosuccinate lyase: purB.
3. AMP <=> ADP. Reaction R00127 or R00333.
4. ADP <=> ATP. ATP + NDP <=> ADP + Nucleoside triphosphate (R00331, EC 2.7.4.6). Catalysed by nucleoside-diphosphate kinase: ndk (OQ460_20025).

Guanine ribonucleotide biosynthesis, IMP => GDP,GTP (module M00050, partly present)
1. IMP => Xanthosine 5'-phosphate. Reaction R01130.
2. Xanthosine 5'-phosphate => GMP. ATP + Xanthosine 5'-phosphate + Ammonia <=> AMP + Diphosphate + GMP (R01230, EC 6.3.5.2). Catalysed by GMP synthase (glutamine-hydrolysing): guaA (OQ460_19935). Alternatively: ATP + Xanthosine 5'-phosphate + L-Glutamine + H2O <=> AMP + Diphosphate + GMP + L-Glutamate (R01231, EC 6.3.5.2). Catalysed by GMP synthase (glutamine-hydrolysing): guaA.
3. GMP <=> GDP. ATP + GMP <=> ADP + GDP (R00332, EC 2.7.4.8). Catalysed by guanylate kinase: gmk (OQ460_00160).
4. GDP <=> GTP. ATP + GDP <=> ADP + GTP (R00330, EC 2.7.4.6). Catalysed by nucleoside-diphosphate kinase: ndk.

Purine degradation, xanthine => urea (module M00546, partly present)
1. Xanthine => Urate. Reaction R02103 or R02107.
2. Urate => 5-Hydroxyisourate. Reaction R02106 or R09514.
3. 5-Hydroxyisourate => 5-Hydroxy-2-oxo-4-ureido-2,5-dihydro-1H-imidazole-5-carboxylate. 5-Hydroxyisourate + H2O <=> 5-Hydroxy-2-oxo-4-ureido-2,5-dihydro-1H-imidazole-5-carboxylate (R06601, EC 3.5.2.17). Catalysed by 5-hydroxyisourate hydrolase: uraH (OQ460_09095).
4. 5-Hydroxy-2-oxo-4-ureido-2,5-dihydro-1H-imidazole-5-carboxylate => (S)-Allantoin. 5-Hydroxy-2-oxo-4-ureido-2,5-dihydro-1H-imidazole-5-carboxylate <=> (S)-Allantoin + CO2 (R06604, EC 4.1.1.97). Catalysed by 2-oxo-4-hydroxy-4-carboxy-5-ureidoimidazoline decarboxylase: uraD (OQ460_09085).
5. (S)-Allantoin <=> Allantoate. (S)-Allantoin + H2O <=> Allantoate (R02425, EC 3.5.2.5). Catalysed by allantoinase: puuE (OQ460_09090).
6. Allantoate <=> Urea. Allantoate + H2O <=> (S)-Ureidoglycolate + Urea (R02422, EC 3.5.3.4). Catalysed by allantoicase: alc (OQ460_09080).

Guanine ribonucleotide degradation, GMP => Urate (module M00959, partly present)
1. GMP => Guanosine. GMP + H2O <=> Guanosine + Orthophosphate (R01227, EC 3.1.3.5, 3.1.3.-). Catalysed by 5'/3'-nucleotidase: surE (OQ460_19305); GMP/IMP 5'-nucleotidase: yrfG (OQ460_02185).
2. Guanosine <=> Guanine. Reaction R02147.
3. Guanine => Xanthine. Guanine + H2O <=> Xanthine + Ammonia (R01676, EC 3.5.4.3). Catalysed by guanine deaminase: guaD (OQ460_08335).
4. Xanthine => Urate. Reaction R02103 or R02107.

Further reactions
  IMP => Inosine. IMP + H2O <=> Inosine + Orthophosphate (R01126, EC 3.1.3.5, 3.1.3.-). Catalysed by 5'/3'-nucleotidase: surE; GMP/IMP 5'-nucleotidase: yrfG.
  AMP => Adenosine. AMP + H2O <=> Adenosine + Orthophosphate (R00183, EC 3.1.3.5). Catalysed by 5'/3'-nucleotidase: surE.
  1-(5'-Phosphoribosyl)-5-amino-4-imidazolecarboxamide <=> 5-Amino-4-imidazolecarboxyamide. 1-(5'-Phosphoribosyl)-5-amino-4-imidazolecarboxamide + Diphosphate <=> 5-Amino-4-imidazolecarboxyamide + 5-Phospho-alpha-D-ribose 1-diphosphate (R04378, EC 2.4.2.7). Catalysed by adenine phosphoribosyltransferase: OQ460_08435.
  AMP => Adenine. AMP + H2O <=> Adenine + D-Ribose 5-phosphate (R00182, EC 3.2.2.4). Catalysed by AMP nucleosidase: amn (OQ460_22045); pyrimidine/purine-5'-nucleotide nucleosidase: ppnN (OQ460_16905).
  dADP <=> dATP. ATP + dADP <=> ADP + dATP (R01137, EC 2.7.4.6). Catalysed by nucleoside-diphosphate kinase: ndk.
  dAMP <=> Deoxyadenosine. dAMP + H2O <=> Deoxyadenosine + Orthophosphate (R02088, EC 3.1.3.5). Catalysed by 5'/3'-nucleotidase: surE.
  AMP <=> Adenine. AMP + Diphosphate <=> Adenine + 5-Phospho-alpha-D-ribose 1-diphosphate (R00190, EC 2.4.2.7). Catalysed by adenine phosphoribosyltransferase: OQ460_08435.
  Xanthosine 5'-phosphate => Xanthosine. Xanthosine 5'-phosphate + H2O <=> Xanthosine + Orthophosphate (R02719, EC 3.1.3.5). Catalysed by 5'/3'-nucleotidase: surE.
  Urea => HCO3- + Ammonia. Urea + 2 H2O <=> HCO3- + 2 Ammonia (R13420, EC 3.5.1.5). Catalysed by urease subunit alpha: ureC (OQ460_03690); urease subunit gamma: ureA (OQ460_03710).
  P1,P4-Bis(5'-adenosyl)tetraphosphate => ADP. P1,P4-Bis(5'-adenosyl)tetraphosphate + H2O <=> 2 ADP (R00125, EC 3.6.1.41). Catalysed by bis(5'-nucleosyl)-tetraphosphatase (symmetrical): OQ460_23025.
  ATP => AMP. ATP + H2O <=> AMP + Diphosphate (R00087, EC 3.6.1.9). Catalysed by nucleoside triphosphate diphosphatase: mazG (OQ460_18185).
  3',5'-Cyclic AMP => AMP. 3',5'-Cyclic AMP + H2O <=> AMP (R00191, EC 3.1.4.53). Catalysed by 3',5'-cyclic-AMP phosphodiesterase: cpdA (OQ460_03280).
  dGDP <=> dGTP. ATP + dGDP <=> ADP + dGTP (R01857, EC 2.7.4.6). Catalysed by nucleoside-diphosphate kinase: ndk.
  dGTP => dGMP. dGTP + H2O <=> dGMP + Diphosphate (R01855, EC 3.6.1.-). Catalysed by XTP/dITP diphosphohydrolase: rdgB (OQ460_24005).
  dGMP <=> Deoxyguanosine. dGMP + H2O <=> Deoxyguanosine + Orthophosphate (R01968, EC 3.1.3.5). Catalysed by 5'/3'-nucleotidase: surE.
  dGMP <=> dGDP. ATP + dGMP <=> ADP + dGDP (R02090, EC 2.7.4.8). Catalysed by guanylate kinase: gmk.
  N6-Succino-2-amino-2'-deoxyadenylate => dZMP. N6-Succino-2-amino-2'-deoxyadenylate <=> dZMP + Fumarate (R12851, EC 4.3.2.2). Catalysed by adenylosuccinate lyase: purB.
  dZMP => dZDP. dZMP + ATP <=> dZDP + ADP (R12852, EC 2.7.4.8). Catalysed by guanylate kinase: gmk.
  dZDP => dZTP. dZDP + ATP <=> dZTP + ADP (R12853, EC 2.7.4.6). Catalysed by nucleoside-diphosphate kinase: ndk.
  GTP => GMP. GTP + H2O <=> GMP + Diphosphate (R00426, EC 3.6.1.9). Catalysed by nucleoside triphosphate diphosphatase: mazG.
  GTP => Guanosine 3'-diphosphate 5'-triphosphate. ATP + GTP <=> AMP + Guanosine 3'-diphosphate 5'-triphosphate (R00429, EC 2.7.6.5). Catalysed by GTP pyrophosphokinase: relA (OQ460_18190); GTP diphosphokinase / guanosine-3',5'-bis(diphosphate) 3'-diphosphatase: spoT (OQ460_00170).
  Guanosine 3'-diphosphate 5'-triphosphate <=> Guanosine 3',5'-bis(diphosphate). Guanosine 3'-diphosphate 5'-triphosphate + H2O <=> Guanosine 3',5'-bis(diphosphate) + Orthophosphate (R03409, EC 3.6.1.11, 3.6.1.40). Catalysed by exopolyphosphatase / guanosine-5'-triphosphate,3'-diphosphate pyrophosphatase: ppx (OQ460_24625).
  Guanosine 3',5'-bis(diphosphate) <=> GDP. Guanosine 3',5'-bis(diphosphate) + H2O <=> GDP + Diphosphate (R00336, EC 3.1.7.2). Catalysed by GTP diphosphokinase / guanosine-3',5'-bis(diphosphate) 3'-diphosphatase: spoT.
  IDP <=> ITP. ATP + IDP <=> ADP + ITP (R00722, EC 2.7.4.6). Catalysed by nucleoside-diphosphate kinase: ndk.
  ITP => IMP. ITP + H2O <=> IMP + Diphosphate (R00720, EC 3.6.1.66). Catalysed by XTP/dITP diphosphohydrolase: rdgB; nucleoside triphosphate diphosphatase: mazG.
  ADP-ribose => D-Ribose 5-phosphate. ADP-ribose + H2O <=> AMP + D-Ribose 5-phosphate (R01054, EC 3.6.1.-). Catalysed by ADP compounds hydrolase: nudE (OQ460_02190).
  alpha-D-Ribose 1-phosphate <=> D-Ribose 5-phosphate (R01057, EC 5.4.2.2). Catalysed by phosphoglucomutase: pgm (OQ460_12425).
  XTP => Xanthosine 5'-phosphate. XTP + H2O <=> Xanthosine 5'-phosphate + Diphosphate (R02720, EC 3.6.1.66). Catalysed by XTP/dITP diphosphohydrolase: rdgB.
  dIDP <=> dITP. ATP + dIDP <=> ADP + dITP (R03530, EC 2.7.4.6). Catalysed by nucleoside-diphosphate kinase: ndk.
  dITP => 2'-Deoxyinosine 5'-phosphate. dITP + H2O <=> 2'-Deoxyinosine 5'-phosphate + Diphosphate (R03531, EC 3.6.1.66). Catalysed by XTP/dITP diphosphohydrolase: rdgB.
  3'-AMP => Adenosine. 3'-AMP + H2O <=> Adenosine + Orthophosphate (R01562, EC 3.1.3.6). Catalysed by 5'/3'-nucleotidase: surE.
  Guanosine 3'-phosphate => Guanosine. Guanosine 3'-phosphate + H2O <=> Guanosine + Orthophosphate (R02148, EC 3.1.3.6). Catalysed by 5'/3'-nucleotidase: surE.
  Sulfate => Adenylyl sulfate. ATP + Sulfate <=> Diphosphate + Adenylyl sulfate (R00529, EC 2.7.7.4). Catalysed by bifunctional enzyme CysN/CysC: cysN (OQ460_05445); sulfate adenylyltransferase subunit 2: cysD (OQ460_05435).
  Adenylyl sulfate => 3'-Phosphoadenylyl sulfate. ATP + Adenylyl sulfate <=> ADP + 3'-Phosphoadenylyl sulfate (R00509, EC 2.7.1.25). Catalysed by bifunctional enzyme CysN/CysC: cysN.

Modules complete in this genome
  De novo purine biosynthesis, PRPP + glutamine => IMP (M00048)
  Adenine ribonucleotide biosynthesis, IMP => ADP,ATP (M00049)
